Valine, leucine and isoleucine degradation in Parabacteroides sp. SN4 (metagenomic species pangenome msp_0264)
Subsystem of Gut microbiome atlas model msp_0264, a genome-scale metabolic model of Parabacteroides sp. SN4 (metagenomic species pangenome msp_0264). It holds 8 reactions.
The model file names no subsystems; reactions are grouped by the subsystem or pathway that their identifiers have in BiGG, VMH, KEGG or MetaCyc, so a group may be only a fragment of its pathway.

1. (R)-2-Methyl-3-oxopropanoyl-CoA CoA-carbonylmutase (rxn00602), EC 5.4.99.2
   L-methylmalonyl-CoA <-> Succinyl-CoA  (cytosol)

2. L-Leucine:2-oxoglutarate aminotransferase (rxn00806), EC 2.6.1.42, 2.6.1.6, 2.6.1.67
   2-Oxoglutarate + L-Leucine <-> L-Glutamate + 4MOP  (cytosol)

3. L-Valine:2-oxoglutarate aminotransferase (rxn00903), EC 2.6.1.42, 2.6.1.6
   2-Oxoglutarate + L-Valine <-> L-Glutamate + 3-Methyl-2-oxobutanoate  (cytosol)

4. L-Isoleucine:2-oxoglutarate aminotransferase (rxn01575), EC 2.6.1.42
   2-Oxoglutarate + L-Isoleucine <-> L-Glutamate + 3MOP  (cytosol)

5. Propanoyl-CoA:carbon-dioxide ligase (ADP-forming) (rxn01355), EC 6.4.1.3
   ATP + Propionyl-CoA + H2CO3 -> ADP + Phosphate + H+ + D-methylmalonyl-CoA  (cytosol)

6. (R)-2-Methyl-3-oxopropanoyl-CoA 2-epimerase (rxn01996), EC 5.1.99.1
   L-methylmalonyl-CoA <-> D-methylmalonyl-CoA  (cytosol)

7. 3-Methylbutanoyl-CoA:(acceptor) 2,3-oxidoreductase (rxn02866), EC 1.3.99.3, 1.3.99.10
   FADH2 + Dimethylacryloyl-CoA -> FAD + Isovaleryl-CoA  (cytosol)

8. 3-Methylcrotonoyl-CoA:carbon-dioxide ligase (ADP-forming) (rxn02889), EC 6.4.1.4
   ATP + H2CO3 + Dimethylacryloyl-CoA <-> ADP + Phosphate + H+ + 3-Methylglutaconyl-CoA  (cytosol)